Base excision repair - Diachasma alloeum
KEGG pathway dam03410
Organism: Diachasma alloeum (Eukaryotes > Animals > Insects > Hymenoptera)
Genes are placed on KEGG's reference pathway by orthology. The organism may not use every step.
Class: Genetic Information Processing > Replication and repair

Genes:
* Ogg1 (107044550): N-glycosylase/DNA lyase [K03660; EC 3.2.2.-, 4.2.99.18]
* Smug (107036873): single-strand selective monofunctional uracil DNA glycosylase [K10800; EC 3.2.2.-]
* 107041393: DNA-3-methyladenine glycosylase [K03652; EC 3.2.2.21]
* Tdg (107037909): uncharacterized protein LOC107037909 [K20813; EC 3.2.2.29]
* 107048238: G/T mismatch-specific thymine DNA glycosylase isoform X1 [K20813; EC 3.2.2.29]
* Rrp1 (107038049): recombination repair protein 1 [K10771; EC 3.1.11.2]
* PNKP (107039334): uncharacterized protein F21D5.5 isoform X3 [K08073; EC 3.1.3.32, 2.7.1.78]
* gkt (107046933): probable tyrosyl-DNA phosphodiesterase [K10862; EC 3.1.4.-]
* 107037773: DNA polymerase beta [K02330; EC 2.7.7.7, 4.2.99.-]
* 107047858: high mobility group protein DSP1 isoform X1 [K10802]
* Parp1 (107036577): poly [ADP-ribose] polymerase [K24070; EC 2.4.2.30]
* 107039287: uncharacterized protein LOC107039287 isoform X1 [K07759; EC 3.2.1.143]
* 107039509: poly(ADP-ribose) glycohydrolase isoform X1 [K07759; EC 3.2.1.143]
* 107040247: poly(ADP-ribose) glycohydrolase [K07759; EC 3.2.1.143]
* 107048951: ADP-ribose glycohydrolase ARH3 isoform X1 [K11687; EC 3.2.1.143]
* XRCC1 (107043292): DNA repair protein XRCC1 isoform X1 [K10803]
* tam (107043525): DNA polymerase subunit gamma-1, mitochondrial [K02332; EC 2.7.7.7]
* DNApol-gamma35 (107036486): DNA polymerase subunit gamma-2, mitochondrial-like [K02333]
* DNAlig3 (107045423): DNA ligase 3 isoform X1 [K10776; EC 6.5.1.1]
* DNApol-delta (107047801): DNA polymerase delta catalytic subunit isoform X1 [K02327; EC 2.7.7.7]
* 107035499: DNA polymerase delta subunit 2 [K02328]
* 107036505: DNA polymerase delta small subunit [K02328]
* 107039308: DNA polymerase delta subunit 3-like [K03504]
* DNApol-epsilon255 (107044931): DNA polymerase epsilon catalytic subunit A isoform X1 [K02324; EC 2.7.7.7]
* DNApol-epsilon58 (107041604): DNA polymerase epsilon subunit 2 [K02325; EC 2.7.7.7]
* Chrac-14 (107047638): DNA polymerase epsilon subunit 3 [K02326; EC 2.7.7.7]
* PolE4 (107039847): DNA polymerase epsilon subunit 4 [K03506; EC 2.7.7.7]
* PCNA (107045939): proliferating cell nuclear antigen [K04802]
* Gnf1 (107043006): replication factor C subunit 1 [K10754]
* RfC4 (107036661): replication factor C subunit 2 [K10755]
* 107038931: replication factor C subunit 4 [K10755]
* RfC38 (107040307): replication factor C subunit 3 [K10756]
* RfC3 (107041278): replication factor C subunit 5 [K10756]
* Fen1 (107048112): flap endonuclease 1 [K04799; EC 3.1.-.-]
* DNAlig1 (107039729): DNA ligase 1 [K10747; EC 6.5.1.1, 6.5.1.6, 6.5.1.7]
